Organism: Selaginella moellendorffii
Source: MapMan bin assignment (PLAZA 5.0)

Genes assigned to this bin (2):
- SMO364G0308
- SMO364G0554

MapMan bin: Protein biosynthesis > ribosome biogenesis > rRNA biosynthesis > ITS1 rRNA removal > pre-rRNA cleavage factor (SLX9)
Identifier: 17.1.1.8.2
Parent bin: Protein biosynthesis > ribosome biogenesis > rRNA biosynthesis > ITS1 rRNA removal
